Glycine biosynthesis in Peribacillus deserti

Class: Amino-acid biosynthesis. Proteins placed by automatic annotation (unreviewed entries).

Sub-pathway: glycine from L-serine
Step 1 of 1: glycine hydroxymethyltransferase (EC 2.1.2.1). Genes: glyA (CUU66_00570, A0A2N5MBF3)
  (6R)-5,10-methylene-5,6,7,8-tetrahydrofolate + glycine + H2O = (6S)-5,6,7,8-tetrahydrofolate + L-serine [RHEA:15481]
